Coenzyme metabolism > molybdenum cofactor biosynthesis > molybdenum ion insertion
Lolium perenne, MapMan bin assignment (PLAZA 5.0)

Identifier: 7.1.3
Parent bin: Coenzyme metabolism > molybdenum cofactor biosynthesis
Child terms with annotated genes: Coenzyme metabolism > molybdenum cofactor biosynthesis > molybdenum ion insertion > bifunctional molybdopterin adenylyltransferase and molybdenumtransferase (CNX1) (1)

Coenzyme metabolism > molybdenum cofactor biosynthesis > molybdenum ion insertion > bifunctional molybdopterin adenylyltransferase and molybdenumtransferase (CNX1) (1):
V3.Lp_chr2_0G23274
